Transport in Tetrasphaera elongata Lp2
Subsystem of EMBL GEMs Tetrasphaera elongata Lp2, a genome-scale metabolic model of Tetrasphaera elongata Lp2. It holds 52 reactions and 42 genes.
The model file names no subsystems; reactions are grouped by the subsystem or pathway that their identifiers have in BiGG, VMH, KEGG or MetaCyc, so a group may be only a fragment of its pathway.

- H+ [extracellular space] + 2-Phosphoglycolate [extracellular space] <-> 2-Phosphoglycolate [cytosol] + H+ [cytosol]. 2 Phosphoglycolate transport inout via proton symport, no gene assigned.
- Acetyl-cystine-bimane [cytosol] <-> Acetyl-cystine-bimane [extracellular space]. ACYSBMNt, no gene assigned.
- Adenosine [extracellular space] + H+ [extracellular space] -> Adenosine [cytosol] + H+ [cytosol]. Adenosine transport in via proton symport, encoded by WP_010850564.1.
- L-Arabinose [extracellular space] + H+ [extracellular space] <-> L-Arabinose [cytosol] + H+ [cytosol]. L-arabinose transport via proton symport, no gene assigned.
- Bimane [cytosol] <-> Bimane [extracellular space]. BMNt, no gene assigned.
- ATP [cytosol] + H2O [cytosol] + Choline [extracellular space] -> ADP [cytosol] + Choline [cytosol] + H+ [cytosol] + Phosphate [cytosol]. Choline transport via ABC system, encoded by WP_010852060.1 and WP_010852061.1 and WP_010852062.1 and WP_010852063.1.
- Citrate [extracellular space] + H+ [extracellular space] + Mn2+ [extracellular space] -> Citrate [cytosol] + H+ [cytosol] + Mn2+ [cytosol]. Citrate transport in via Mn complex, no gene assigned.
- H+ [cytosol] + 2 Chloride [extracellular space] <-> 2 Chloride [cytosol] + H+ [extracellular space]. Chloride transport via proton antiport (2:1) (periplasm), no gene assigned.
- CoA [extracellular space] <-> CoA [cytosol]. COAt, no gene assigned.
- Cytosine [extracellular space] + H+ [extracellular space] -> Cytosine [cytosol] + H+ [cytosol]. Cytosine transport in via proton symport, encoded by WP_010850564.1.
- ATP [cytosol] + H2O [cytosol] + Fe2+ [extracellular space] -> ADP [cytosol] + Fe2+ [cytosol] + H+ [cytosol] + Phosphate [cytosol]. Iron (II) transport via ABC system, encoded by WP_010850794.1 and WP_010851864.1.
- ATP [cytosol] + H2O [cytosol] + Fe3+ [extracellular space] -> ADP [cytosol] + Fe3+ [cytosol] + H+ [cytosol] + Phosphate [cytosol]. Iron (III) transport via ABC system (EC 3.6.3.30), encoded by WP_010850794.1 and WP_010851864.1.
- H+ [extracellular space] + Folate [extracellular space] <-> H+ [cytosol] + Folate [cytosol]. Folate transport via proton simport, no gene assigned.
- ATP [cytosol] + H2O [cytosol] + L-Glutamine [extracellular space] -> ADP [cytosol] + L-Glutamine [cytosol] + H+ [cytosol] + Phosphate [cytosol]. L-glutamine transport via ABC system (EC 3.6.3.21), encoded by WP_010849312.1 and WP_010851157.1 and WP_010851160.1 and WP_010851600.1.
- ATP [cytosol] + H2O [cytosol] + L-Glutamate [extracellular space] -> ADP [cytosol] + L-Glutamate [cytosol] + H+ [cytosol] + Phosphate [cytosol]. L-glutamate transport via ABC system (EC 3.6.3.21), encoded by WP_010849312.1 and WP_010849313.1.
- ATP [cytosol] + H2O [cytosol] + Glycine betaine [extracellular space] -> ADP [cytosol] + Glycine betaine [cytosol] + H+ [cytosol] + Phosphate [cytosol]. Glycine betaine transport via ABC system, encoded by WP_010852060.1 and WP_010852061.1 and WP_010852062.1 and WP_010852063.1.
- Glycine betaine [extracellular space] + H+ [extracellular space] <-> Glycine betaine [cytosol] + H+ [cytosol]. Glycine betaine transport via proton symport, reversible, no gene assigned.
- ATP [cytosol] + H2O [cytosol] + Glycerol 3-phosphate [extracellular space] -> ADP [cytosol] + Glycerol 3-phosphate [cytosol] + H+ [cytosol] + Phosphate [cytosol]. Sn-Glycerol 3-phosphate transport via ABC system (EC 3.6.3.20), encoded by WP_010849086.1 and WP_010849087.1 and WP_010849088.1 and WP_010852001.1.
- H+ [extracellular space] + L-Histidine [extracellular space] <-> H+ [cytosol] + L-Histidine [cytosol]. L histidine reversible transport via proton symport, encoded by WP_010851359.1.
- Indole 3 acetaldehyde [cytosol] <-> Indole 3 acetaldehyde [extracellular space]. Indoleacetaldehyde transport  extracellular, no gene assigned.
- H+ [extracellular space] + Inosine [extracellular space] -> H+ [cytosol] + Inosine [cytosol]. Inosine transport in via proton symport, encoded by WP_010850564.1.
- ATP [cytosol] + H2O [cytosol] + Potassium [extracellular space] -> ADP [cytosol] + H+ [cytosol] + Potassium [cytosol] + Phosphate [cytosol]. Potassium ABC transporter (EC 3.6.3.12), encoded by WP_010849409.1 and WP_010849410.1 and WP_010849411.1.
- Potassium [extracellular space] -> Potassium [cytosol]. Potassium transport via uniport (facilitated diffusion), encoded by WP_010849501.1.
- L-Lysine [cytosol] + H+ [extracellular space] -> H+ [cytosol] + L-Lysine [extracellular space]. L lysine transport out via proton antiport reversible, encoded by WP_010851081.1.
- L-Malate [extracellular space] + Sodium [extracellular space] -> L-Malate [periplasm] + Sodium [periplasm]. Na+/malate symporter, no gene assigned.
- ATP [cytosol] + H2O [cytosol] + Maltoheptaose [extracellular space] -> ADP [cytosol] + H+ [cytosol] + Maltoheptaose [cytosol] + Phosphate [cytosol]. MALTHPabc, no gene assigned.
- Magnesium [extracellular space] -> Magnesium [cytosol]. Magnesium transport in/out via permease (no H+), encoded by WP_010850232.1 or WP_010851502.1.
- H+ [extracellular space] + Mn2+ [extracellular space] -> H+ [cytosol] + Mn2+ [cytosol]. Manganese transport in via proton symport, no gene assigned.
- ATP [cytosol] + H2O [cytosol] + Molybdate [extracellular space] -> ADP [cytosol] + H+ [cytosol] + Molybdate [cytosol] + Phosphate [cytosol]. Molybdate transport via ABC system (EC 3.6.3.29), no gene assigned.
- H+ [periplasm] + Undecaprenyl diphosphate galactose-rhamnose-mannose-abequose-acetyl [cytosol] -> H+ [cytosol] + Undecaprenyl diphosphate galactose-rhamnose-mannose-abequose-acetyl [periplasm]. O-antigen unit (O5) translocase, no gene assigned.
- Undecaprenyl diphosphate galactose-rhamnose-mannose-abequose-acetyl [periplasm] -> Undecaprenyl diphosphate galactose-rhamnose-mannose-abequose-acetyl [extracellular space]. O-antigen unit (O5) translocase, no gene assigned.
- ATP [cytosol] + H2O [cytosol] + Phosphate [extracellular space] -> ADP [cytosol] + H+ [cytosol] + 2 Phosphate [cytosol]. Phosphate transport via ABC system (EC 3.6.3.27), encoded by WP_010851803.1.
- ATP [cytosol] + H2O [cytosol] + L-Proline [extracellular space] -> ADP [cytosol] + H+ [cytosol] + Phosphate [cytosol] + L-Proline [cytosol]. L-proline transport via ABC system, encoded by WP_010852060.1 and WP_010852061.1 and WP_010852062.1 and WP_010852063.1.
- H+ [extracellular space] + Riboflavin [extracellular space] -> H+ [cytosol] + Riboflavin [cytosol]. Riboflavin transport in via proton symport, no gene assigned.
- Sulfur [extracellular space] <-> Sulfur [cytosol]. Sulfur diffusion, spontaneous (no gene).
- ATP [cytosol] + H2O [cytosol] + Sulfate [extracellular space] -> ADP [cytosol] + H+ [cytosol] + Phosphate [cytosol] + Sulfate [cytosol]. Sulfate transport via ABC system (EC 3.6.3.25), encoded by WP_010850548.1.
- Succinate [cytosol] + L-tartrate [extracellular space] <-> L-tartrate [cytosol] + Succinate [extracellular space]. Tartrate/succinate antiporter, encoded by WP_010849787.1.
- H+ [extracellular space] + L-Threonine [extracellular space] <-> H+ [cytosol] + L-Threonine [cytosol]. L threonine reversible transport via proton symport, encoded by WP_010851479.1.
- Phosphoenolpyruvate [cytosol] + Trehalose [extracellular space] -> Pyruvate [cytosol] + Alpha,alpha'-Trehalose 6-phosphate [cytosol]. Trehalose transport via PEP:Pyr PTS (EC 2.7.1.69), no gene assigned.
- H+ [extracellular space] + L-Tryptophan [extracellular space] <-> H+ [cytosol] + L-Tryptophan [cytosol]. L tryptophan reversible transport via proton symport, no gene assigned.
- ATP [cytosol] + H2O [cytosol] + Thiosulfate [extracellular space] -> ADP [cytosol] + H+ [cytosol] + Phosphate [cytosol] + Thiosulfate [cytosol]. Thiosulfate transport via ABC system (EC 3.6.3.25), encoded by WP_010850548.1.
- H+ [extracellular space] + Uracil [extracellular space] -> H+ [cytosol] + Uracil [cytosol]. Uracil transport in via proton symport, encoded by WP_010851571.1.
- H+ [extracellular space] + Urate [extracellular space] <-> H+ [cytosol] + Urate [cytosol]. Urate permease, no gene assigned.
- ATP [cytosol] + H2O [cytosol] + D-Xylose [extracellular space] -> ADP [cytosol] + H+ [cytosol] + Phosphate [cytosol] + D-Xylose [cytosol]. D-xylose transport via ABC system, encoded by WP_010852043.1 and WP_010852044.1 and WP_040752016.1.
- ATP [cytosol] + H2O [cytosol] + Co2+ [extracellular space] -> ADP [cytosol] + Co2+ [cytosol] + H+ [cytosol] + Phosphate [cytosol]. Cobalt transport via ABC system, encoded by WP_010849191.1 and WP_010849193.1 and WP_084310847.1.
- Co2+ [cytosol] <-> Co2+ [extracellular space]. Cobalt (Co+2) transport via diffusion (extracellular to cytoplasm), encoded by WP_010850232.1.
- ATP [cytosol] + H2O [cytosol] + Cu2+ [extracellular space] -> ADP [cytosol] + Cu2+ [cytosol] + H+ [cytosol] + Phosphate [cytosol]. Copper transport via ABC system (EC 3.6.3.4), encoded by WP_084311077.1.
- ATP [cytosol] + Cu2+ [cytosol] + H2O [cytosol] -> ADP [cytosol] + H+ [cytosol] + Phosphate [cytosol] + Cu2+ [extracellular space]. Copper export via ATPase (EC 3.6.3.4), encoded by WP_010849395.1 or WP_084311077.1.
- H+ [extracellular space] + Nitrite [extracellular space] <-> H+ [cytosol] + Nitrite [cytosol]. Nitrite transport in via proton symport, reversible, encoded by WP_010850845.1.
- Nitrite [cytosol] + Nitrate [extracellular space] -> Nitrate [cytosol] + Nitrite [extracellular space]. Nitrate transport in via nitrite antiport, encoded by WP_010850845.1.
- Zinc [cytosol] + H+ [extracellular space] + Potassium [extracellular space] -> H+ [cytosol] + Potassium [cytosol] + Zinc [extracellular space]. Zinc transport out via antiport, encoded by WP_010850100.1.
- ATP [cytosol] + H2O [cytosol] + Zinc [extracellular space] -> ADP [cytosol] + H+ [cytosol] + Phosphate [cytosol] + Zinc [cytosol]. Zinc transport via ABC system (EC 3.6.3.5), encoded by WP_010851177.1 and WP_010851179.1 and WP_010851592.1.